One subsystem of Lelliottia_amnigena_S18_bc18__testmultiplegenomes_RAST_fbamodel_SEED_model (TheMEMOLab/SalmonMicrobialGenomeAtlas_SMGA), a genome-scale metabolic model of Lelliottia amnigena: 7 reactions and 9 genes.
The model file names no subsystems; reactions are grouped by the subsystem or pathway that their identifiers have in BiGG, VMH, KEGG or MetaCyc, so a group may be only a fragment of its pathway.

1. Biotin sulfoxide reductase
   NADPH + H+ + d-biotin d-sulfoxide => H2O + NADP + BIOT  (cytosol_0)
   Genes: Lelliottia_amnigena_S18_bc18__testmultiplegenomes.RAST.CDS.3054 or Lelliottia_amnigena_S18_bc18__testmultiplegenomes.RAST.CDS.3054

2. Biotin:CoA ligase (AMP-forming), EC 6.2.1.11, 6.3.4.10, 6.3.4.11
   ATP + BIOT => PPi + Biotinyl-5-AMP  (cytosol_0)
   Genes: Lelliottia_amnigena_S18_bc18__testmultiplegenomes.RAST.CDS.2594 or Lelliottia_amnigena_S18_bc18__testmultiplegenomes.RAST.CDS.2593

3. Biotinyl-5'-AMP:apo-[carboxylase] ligase (AMP-forming), EC 6.3.4.10, 6.3.4.11, 6.3.4.15
   Biotinyl-5-AMP + Apo-[carboxylase] <=> AMP + H+ + Holo-[carboxylase]  (cytosol_0)
   Genes: Lelliottia_amnigena_S18_bc18__testmultiplegenomes.RAST.CDS.2594 or Lelliottia_amnigena_S18_bc18__testmultiplegenomes.RAST.CDS.2593

4. 6 Carboxyhexanoyl CoA L alanine C carboxyhexanoyltransferase decarboxylating, EC 2.3.1.47
   L-Alanine + H+ + Pimeloyl-CoA => CoA + CO2 + 8-Amino-7-oxononanoate  (cytosol_0)
   Genes: Lelliottia_amnigena_S18_bc18__testmultiplegenomes.RAST.CDS.4244

5. S-Adenosyl-L-methionine:8-amino-7-oxononanoate aminotransferase, EC 2.6.1.62
   S-Adenosyl-L-methionine + 8-Amino-7-oxononanoate <=> 7-8-Diaminononanoate + S-Adenosyl-4-methylthio-2-oxobutanoate  (cytosol_0)
   Genes: Lelliottia_amnigena_S18_bc18__testmultiplegenomes.RAST.CDS.4242

6. 7,8-Diaminononanoate:carbon-dioxide cyclo-ligase, EC 6.3.3.3
   ATP + CO2 + 7-8-Diaminononanoate => ADP + Phosphate + 3 H+ + Dethiobiotin  (cytosol_0)
   Genes: Lelliottia_amnigena_S18_bc18__testmultiplegenomes.RAST.CDS.5169 or Lelliottia_amnigena_S18_bc18__testmultiplegenomes.RAST.CDS.4246 or Lelliottia_amnigena_S18_bc18__testmultiplegenomes.RAST.CDS.5168

7. pimelyl acyl carrier protein methyl ester hydrolase, EC 3.1.1.85
   H2O + O-[S-(6-methoxycarbonylhexanoyl)pantetheine-4'-phosphoryl]-L-serine(1-) residue <=> Methanol + 7-Hydroxy-7-oxoheptanoyl-[acyl-carrier protein]  (cytosol_0)
   Genes: Lelliottia_amnigena_S18_bc18__testmultiplegenomes.RAST.CDS.2443

Subsystem: Biotin metabolism